Organism: Rattus norvegicus (translated from human by orthology)
Evidence: text mining, prediction, high-throughput screens or automatic expansion of pathway diagrams; not curated as such by hand

Text-mined or predicted regulation:
1. Transcription factors without a cited paper, each regulates transcription of [this gene product]: A0A8I5ZMQ8, Egr1, Esr1, Fos, Foxa1, Gata2, Gata3, Hnf4a, Tfap2c [PAZAR, DoRothEA confidence D]; A6HL66, Esr2, Srebf2 [ReMap, DoRothEA confidence D]

Target: Pla2g4d
Identifier: D3ZQH6